Isopentenyl diphosphate biosynthesis via DXP pathway in Mesorhizobium kowhaii

Class: Isoprenoid biosynthesis. Proteins placed by automatic annotation (unreviewed entries).

Sub-pathway: isopentenyl diphosphate from 1-deoxy-D-xylulose 5-phosphate
Step 3 of 6: 4-(cytidine 5'-diphospho)-2-C-methyl-D-erythritol kinase (EC 2.7.1.148). Genes: ispE (B5V02_25485, A0A2W7BX53)
  4-CDP-2-C-methyl-D-erythritol + ATP = 4-CDP-2-C-methyl-D-erythritol 2-phosphate + ADP + H(+) [RHEA:18437]
Step 4 of 6: 2-C-methyl-D-erythritol 2,4-cyclodiphosphate synthase (EC 4.6.1.12); 2-C-methyl-D-erythritol 4-phosphate cytidylyltransferase (EC 2.7.7.60). Genes: ispDF (B5V02_37540, A0A2W7DQC1)
  4-CDP-2-C-methyl-D-erythritol 2-phosphate = 2-C-methyl-D-erythritol 2,4-cyclic diphosphate + CMP [RHEA:23864]
  2-C-methyl-D-erythritol 4-phosphate + CTP + H(+) = 4-CDP-2-C-methyl-D-erythritol + diphosphate [RHEA:13429]
Step 5 of 6: (E)-4-hydroxy-3-methylbut-2-enyl-diphosphate synthase (flavodoxin) (EC 1.17.7.3). Genes: ispG (B5V02_12280, A0A2W7CXH2)
  (2E)-4-hydroxy-3-methylbut-2-enyl diphosphate + oxidized [flavodoxin] + H2O + 2 H(+) = 2-C-methyl-D-erythritol 2,4-cyclic diphosphate + reduced [flavodoxin] [RHEA:43604]
Step 6 of 6: 4-hydroxy-3-methylbut-2-enyl diphosphate reductase (EC 1.17.7.4). Genes: ispH (B5V02_20605, A0A2W7C4D7)
  isopentenyl diphosphate + 2 oxidized [2Fe-2S]-[ferredoxin] + H2O = (2E)-4-hydroxy-3-methylbut-2-enyl diphosphate + 2 reduced [2Fe-2S]-[ferredoxin] + 2 H(+) [RHEA:24488]
  dimethylallyl diphosphate + 2 oxidized [2Fe-2S]-[ferredoxin] + H2O = (2E)-4-hydroxy-3-methylbut-2-enyl diphosphate + 2 reduced [2Fe-2S]-[ferredoxin] + 2 H(+) [RHEA:24825]
